Phosphatidylcholine biosynthesis in Friedmanniomyces simplex

Class: Phospholipid metabolism. Proteins placed by automatic annotation (unreviewed entries).

Member: phosphatidylethanolamine N-methyltransferase (EC 2.1.1.17). Genes: B0A55_00706 (A0A4U0XZ82)
  a 1,2-diacyl-sn-glycero-3-phosphoethanolamine + S-adenosyl-L-methionine = a 1,2-diacyl-sn-glycero-3-phospho-N-methylethanolamine + S-adenosyl-L-homocysteine + H(+) [RHEA:11164]
Member: phosphatidyl-N-methylethanolamine N-methyltransferase (EC 2.1.1.71). Genes: B0A55_09089 (A0A4U0WVR3)
  a 1,2-diacyl-sn-glycero-3-phospho-N,N-dimethylethanolamine + S-adenosyl-L-methionine = a 1,2-diacyl-sn-glycero-3-phosphocholine + S-adenosyl-L-homocysteine + H(+) [RHEA:32739]
  a 1,2-diacyl-sn-glycero-3-phospho-N-methylethanolamine + S-adenosyl-L-methionine = a 1,2-diacyl-sn-glycero-3-phospho-N,N-dimethylethanolamine + S-adenosyl-L-homocysteine + H(+) [RHEA:32735]
